Organism: Brassica rapa
Source: PlantRegMap (part 3 of 3)

Genes with the motif in their promoter, continued:
LOC103871212, LOC103828066, LOC103863118, LOC103862582, LOC103864352, LOC103859083, LOC103843654, LOC103836282, LOC103871234, LOC103850454, LOC103864351, LOC103830895, LOC103845335, LOC103858668, LOC103844196, LOC103851434, LOC103873563, LOC103866504, LOC103873989, LOC103863623, LOC103860156, LOC103870894, LOC103854982, LOC103840171, LOC103869821,
LOC103873310, LOC103849344, LOC103873183, LOC103829836, LOC103840585, LOC103869203, LOC103862372, LOC103869796, LOC103858256, LOC103833699, LOC103833145, LOC103873979, LOC103832276, LOC103836215, LOC103838340, LOC103850098, LOC103861517, LOC103856174, LOC103843027, LOC103859024, LOC103866539, LOC103868982, LOC103860226, LOC103849567, LOC103848427,
LOC103867877, LOC103851453, LOC103851216, LOC103853752, LOC103837839, LOC103831867, LOC103865064, LOC103836714, LOC103853460, LOC103852322, LOC103835560, LOC103833543, LOC103856340, LOC103874166, LOC103849739, LOC103828240, LOC103846822, LOC103870345, LOC103836672, LOC103844603, LOC103861426, LOC103842619, LOC103831860, LOC103830713, LOC103871173,
LOC103842991, LOC103866869, LOC103859996, LOC103858026, LOC103845612, LOC103868209, LOC103830980, LOC103859331, LOC103844332, LOC103861879, LOC103866480, LOC103844620, LOC103859307, LOC103850875, LOC103847524, LOC103864873, LOC103874660, LOC103830178, LOC103875297, LOC103835768, LOC103864301, LOC103851914, LOC103845618, LOC103859358, LOC103832876,
LOC103870196, LOC103847671, LOC103850178, LOC103865723, LOC103837602, LOC103847225, LOC103872403, LOC103850872, LOC103873303, LOC103828346, LOC103843583, LOC103837216, LOC103843406, LOC103828937, LOC103844038, LOC103865212, LOC103864666, LOC103843560, LOC103852869, LOC103843854, LOC103840646, LOC103872470, LOC103866030, LOC103861276, LOC103857802,
LOC103844518, LOC103842355, LOC103831639, LOC103843424, LOC103853272, LOC103869884, LOC103865367, LOC103847533, LOC103835714, LOC103854568, LOC103845613, LOC103859748, LOC103868987, LOC103839760, LOC103835536, LOC103870754, LOC103839669, LOC103861858, LOC103873642, LOC103853336, LOC103851133, LOC103866873, LOC103852278, LOC103869483, LOC103844152,
LOC103868926, LOC103873453, LOC103853721, LOC103857795, LOC103854912, LOC103836788, LOC103866207, LOC103846739, LOC103838204, LOC103857239, LOC103843891, LOC103840255, LOC103848021, LOC103870667, LOC103844234, LOC103846523, LOC103871084, LOC103865151, LOC103834876, LOC103872137, LOC103874633, LOC103865917, LOC103836928, LOC103830365, LOC103851194,
LOC103872473, LOC103873707, LOC103867083, LOC103832165, LOC103848840, LOC103844149, LOC103832411, LOC103829606, LOC103857756, LOC103874832, LOC103849799, LOC103851121, LOC103843355, LOC103870525, LOC103832579, LOC103835470, LOC103843773, LOC103842304, LOC103871797, LOC103867904, LOC103859205, LOC103831944, LOC103841646, LOC103843280, LOC103847368,
LOC103845707, LOC103851497, LOC103862149, LOC103828366, LOC103870102, LOC103848590, LOC103857834, LOC103855386, LOC103871606, LOC103840023, LOC103849401, LOC103850747, LOC103865336, LOC103862775, LOC103875291, LOC103854344, LOC103855828, LOC103829942, TRNAS-CGA, TRNAS-GCU, LOC103827616, LOC103832217, LOC103829862, LOC103837076, LOC103871357,
LOC103867925, LOC103832712, LOC103835552, LOC103851578, LOC103858675, LOC103874760, LOC103833955, LOC103873088, LOC103840067, LOC103830494, LOC103854324, LOC103836029, LOC103829007, LOC103830641, LOC103866118, LOC103840093, LOC103839511, LOC103859825, LOC103831000, LOC103849308, LOC103844514, LOC103843540, LOC103859454, LOC103837961, LOC103828484,
LOC103862392, LOC103844503, LOC103855752, LOC103835474, LOC103843647, LOC103866559, LOC103836952, LOC103869612, LOC103851752, LOC103864054, LOC103842740, LOC103849206, LOC103867324, LOC103861441, LOC103844010, LOC103848257, LOC103834366, LOC103839813, LOC103846891, LOC103828921, LOC103849316, LOC103874187, LOC103864834, LOC103872035, LOC103873205,
LOC103846138, LOC103837760, LOC103828374, LOC103870037, LOC103855390, LOC103847452, LOC103861688, LOC103847286, LOC103853393, LOC103840154, LOC103852071, LOC103860025, LOC103835172, LOC103834020, LOC103863854, LOC103873276, LOC103837603, LOC103865927, LOC103839161, LOC103834476, LOC103857899, LOC103835831, LOC103843890, LOC103859167, LOC103849824,
LOC103870714, LOC103852783, LOC103859086, LOC103855296, LOC103875177, LOC103857618, LOC103853864, LOC103851721, LOC103845525, LOC103869655, LOC103856137, LOC103829211, LOC103846342, LOC103832713, LOC103857079, LOC103836842, LOC103831978, LOC103841743, LOC103835566, LOC103831409, LOC103865626, LOC103831287, LOC103855444, LOC103842582, LOC103842521,
LOC103836870, LOC103866337, LOC103847670, LOC103851799, LOC103845634, LOC103872823, LOC103868894, LOC103856820, LOC103873879, LOC103847419, LOC103850699, LOC103857484, LOC103863570, LOC103843944, LOC103852628, LOC103836060, LOC103853266, LOC103862904, LOC103862518, LOC103845964, LOC103868617, LOC103860222, LOC103846452, LOC103828964, LOC103866383,
LOC103858673, LOC103828652, LOC103862730, LOC103847555, LOC103873737, LOC103833578, LOC103839241, LOC103849498, LOC103832060, LOC103860247, LOC103829069, LOC103858341, LOC103831868, LOC103852855, LOC103874743, LOC103856556, LOC103861214, LOC103861911, LOC103854449, LOC103859653, LOC103844582, LOC103875068, LOC103867519, LOC103828477, LOC103847949,
LOC103855511, LOC103872314, LOC103854470, LOC103844890, LOC103870784, LOC103853956, LOC103868649, LOC103869085, LOC103864713, LOC103847215, LOC103855922, LOC103861107, LOC103840224, LOC103858198, LOC103853817, LOC103866257, TRNAL-UAG, LOC103831544, LOC103845751, LOC103836508, LOC103837776, LOC103870751, LOC103841092, LOC103853904, LOC103857686,
LOC103850804, LOC103873861, LOC103847159, LOC103845271, LOC103850998, LOC103829618, LOC103843534, LOC103853229, LOC103866350, LOC103856694, LOC103832092, LOC103866961, LOC103843557, LOC103848845, LOC103838221, LOC103872758, LOC103874089, LOC103842117, LOC103866366, LOC103839971, LOC103859313, LOC103833952, LOC103834791, LOC103868521, LOC103834640,
LOC103829530, LOC103869907, LOC103853651, LOC103854751, LOC103867637, LOC103861332, LOC103850714, LOC103857201, LOC103872494, LOC103840729, LOC103858900, LOC103839030, LOC103830982, LOC103860646, LOC103830400, LOC103874757, LOC103862050, LOC103842175, LOC103828485, LOC103859759, LOC103839029, LOC103852034, LOC103868925, LOC103831113, LOC103872079,
LOC103871434, LOC103854459, LOC103874578, LOC103842773, LOC103867518, LOC103860081, LOC103865806, LOC103835476, LOC103849085, LOC103866951, LOC103862489, LOC103862766, LOC103845276, LOC103845791, LOC103872793, LOC103861439, LOC103861119, LOC103843575, LOC103867402, LOC103837672, LOC103851625, LOC103846300, LOC103858419, LOC103855314, LOC103829066,
LOC103862163, LOC103863409, LOC103869783, LOC103864154, LOC103866968, LOC103857556, LOC103871082, LOC103850292, LOC103866049, LOC103845732, LOC103832871, LOC103864851, LOC103845569, LOC103866885, LOC103864796, LOC103848597, LOC103848816, LOC103839387, LOC103854863, LOC103855446, LOC103865019, LOC103848767, LOC103843593, LOC103840796, LOC103834097,
LOC103855715, LOC103831899, LOC103872452, LOC103867243, LOC103856834, LOC103833089, LOC103842144, LOC103875264, LOC103870637, LOC103839677, LOC103865657, LOC103832254, LOC103872712, LOC103854694, LOC103864310, LOC103838155, LOC103840670, LOC103835208, LOC103848777, LOC103859456, LOC103839671, LOC103866451, LOC103857938, LOC103852375, LOC103837486,
LOC103873350, LOC103866098, LOC103859981, LOC103835821, LOC103835510, LOC103843908, LOC103863423, LOC103846587, LOC103851973, LOC103830344, LOC103865192, LOC103858014, LOC103856952, LOC103859128, LOC103862613, LOC103829148, LOC103872788, LOC103829152, LOC103842782, LOC103845918, LOC103831220, LOC103864425, LOC103831803, TRNAS-AGA, LOC103857361,
LOC103830398, LOC103837370, LOC103869412, LOC103848180, LOC103842281, LOC103852210, LOC103844259, LOC103843992, LOC103866186, LOC103834014, LOC103834038, LOC103834778, LOC103829903, LOC103831152, LOC103835133, LOC103865682, LOC103864460, LOC103837180, LOC103865327, LOC103851717, LOC103861569, LOC103829084, LOC103833566, LOC103850821, LOC103839028,
LOC103865330, LOC103861755, LOC103830778, LOC103868680, LOC103858420, LOC103859166, LOC103828924, LOC103874406, LOC103845591, LOC103857966, LOC103869624, LOC103861423, LOC103861715, LOC103840155, LOC103852900, LOC103837818, LOC103849810, LOC103841932, LOC103828169, LOC103830459, LOC103829151, LOC103863716, LOC103837936, LOC103832353, LOC103843242,
LOC103855793, LOC103869756, LOC103866729, LOC103830146, LOC103865259, LOC103832918, LOC103856361, LOC103845296, LOC103849859, LOC103836390, LOC103868000, LOC103842255, LOC103860097, LOC103870425, LOC103870067, LOC103845008, LOC103842879, LOC103844789, LOC103828694, LOC103872699, LOC103855404, LOC103850961, LOC103871282, LOC103834121, LOC103848593,
LOC103862003, LOC103854243, LOC103871481, LOC103865249, LOC103836946, LOC103829275, LOC103850889, LOC103853592, LOC103855393, LOC103852444, LOC103851318, LOC103843582, LOC103854624, LOC103836632, LOC103861348, LOC103843061, LOC103836249, LOC103831038, LOC103854160, LOC103867789, LOC103850953, LOC103848947, LOC103832375, LOC103844115, LOC103850956,
LOC103848419, LOC103836853, LOC103858328, LOC103871998, LOC103852832, LOC103867594, LOC103832559, LOC103860650, LOC103875055, LOC103837905, LOC103847999, LOC103831098, LOC103874342, LOC103844015, LOC103850180, LOC103869737, LOC103837803, LOC103828829, LOC103858108, LOC103849071, LOC103859349, LOC103861863, LOC103844371, LOC103837519, LOC103834649,
LOC103840244, LOC103851656, LOC103857838, LOC103843958, LOC103851298, LOC103868618, LOC103851432, LOC103838501, LOC103848195, LOC103848447, LOC103854082, LOC103832503, LOC103837669, LOC103847137, LOC103858392, TRNAV-UAC, LOC103839068, LOC103872266, LOC103863428, LOC103874313, LOC103870308, LOC103850308, LOC103834696, LOC103851082, LOC103855756,
LOC103850572, LOC103866934, LOC103839717, LOC103875394, LOC103851562, LOC103856801, LOC103827958, LOC103850729, LOC103827838, LOC103871577, LOC103833677, LOC103870530, LOC103870983, LOC103845630, LOC103843186, LOC103840895, LOC103842178, LOC103851558, LOC103846374, LOC103862482, LOC103851319, LOC103830543, LOC103861172, LOC103865389, LOC103841549,
LOC103841246, LOC103847158, LOC103843691, LOC103856920, LOC103861893, LOC103836645, LOC103874137, LOC103869740, LOC103842382, LOC103865194, LOC103856902, LOC103868060, LOC103864256, LOC103858911, LOC103849767, LOC103850954, LOC103867130, LOC103831943, LOC103829609, LOC103836138, LOC103849421, LOC103869935, LOC103856671, LOC103832441, LOC103850233,
LOC103845003, LOC103859082, LOC103849849, LOC103856512, LOC103873476, LOC103862169, LOC103856689, LOC103831631, LOC103842915, LOC103867483, LOC103832557, LOC103845954, LOC103862844, LOC103847055, LOC103850857, LOC103864223, LOC103844794, LOC103827874, LOC103848774, LOC103857633, LOC103844014, LOC103840044, LOC103851081, LOC103869549, LOC103850639,
LOC103848046, LOC103849558, LOC103857069, LOC103864806, LOC103867125, LOC103846909, LOC103841628, LOC103865340, LOC103851553, LOC103852714, LOC103851867, LOC103870077, LOC103852577, LOC103854148, LOC103847258, LOC103842719, LOC103846610, LOC103839660, LOC103874515, LOC103840431, LOC103869520, LOC103842762, LOC103846231, LOC103862637, LOC103841694,
LOC103846649, LOC103835118, LOC103858369, LOC103873641, LOC103846109, LOC103862375, LOC103873432, LOC103864665, LOC103873351, LOC103858142, LOC103837106, LOC103868655, LOC103874525, LOC103873739, LOC103869918, LOC103862654, LOC103842928, LOC103831954, LOC103862136, LOC103866296, LOC103872511, LOC103869698, LOC103853316, LOC103842458, LOC103833539,
LOC103868135, LOC103861747, LOC103866607, LOC103869148, LOC103855416, LOC103838284, LOC103863654, LOC103874985, LOC103843649, LOC103832837, LOC103858239, LOC103846468, LOC103859830, LOC103855502, LOC103868071, LOC103839107, LOC103833941, LOC103869240, LOC103844892, LOC103867451, LOC103862064, LOC103865485, LOC103840066, LOC103850401, LOC103832445,
LOC103847174, LOC103852802, LOC103853554, LOC103845218, LOC103864138, LOC103832216, LOC103837007, LOC103865182, LOC103855811, LOC103828365, LOC103865183, LOC103870491, LOC103848701, LOC103834638, LOC103851228, LOC103872195, LOC103831172, LOC103832789, LOC103832274, LOC103842056, LOC103853757, LOC103852113, LOC103849172, LOC103842689, LOC103843220,
LOC103834139, LOC103845248, LOC103843356, LOC103846633, LOC103872962, LOC103872377, LOC103863005, LOC103855449, LOC103854684, LOC103842319, LOC103850676, LOC103849229, LOC103838767, LOC103846785, LOC103834041, LOC103856621, LOC103869991, LOC103840891, LOC103852246, LOC103863244, LOC103866388, LOC103828276, LOC103868037, LOC103827944, LOC103861245,
LOC103851704, LOC103852485, LOC103830654, LOC103857555, LOC103829852, LOC103842288, LOC103857317, LOC103847205, LOC103862425, LOC103828008, LOC103848511, LOC103835742, LOC103842992, LOC103842498, LOC103856008, LOC103831560, LOC103852591, LOC103873735, LOC103834410, LOC103871831, LOC103869598, LOC103832474, LOC103860871, LOC103874848, LOC103873348,
LOC103860944, LOC103871408, LOC103865936, LOC103828669, LOC103861934, LOC103851511, LOC103830825, LOC103849863, LOC103852852, LOC103845662, LOC103828739, LOC103832556, LOC103848472, LOC103842701, LOC103841125, LOC103860359, LOC103852252, LOC103858386, LOC103862100, LOC103837738, LOC103869142, LOC103843814, LOC103838115, LOC103847382, LOC103837950,
LOC103875226, LOC103854142, LOC103853859, LOC103844993, LOC103837904, LOC103871597, LOC103856750, LOC103836044, LOC103859682, LOC103856729, LOC103835965, LOC103832177, LOC103869046, TRNAA-CGC, LOC103854821, LOC103875220, LOC103853557, LOC103840453, LOC103852060, LOC103865199, LOC103830395, LOC103854238, LOC103832494, LOC103840163, LOC103832591,
LOC103843488, LOC103862786, LOC103862122, LOC103872671, LOC103837525, LOC103831652, LOC103868756, LOC103858682, LOC103853137, LOC103845818, LOC103832662, LOC103844019, LOC103863424, LOC103864687, LOC103834620, LOC103835739, LOC103837895, LOC103841742, LOC103863434, LOC103852517, LOC103827775, LOC103857084, LOC103842759, LOC103842151, LOC103865332,
LOC103837321, LOC103873487, LOC103851526, LOC103842108, LOC103838499, LOC103869834, LOC103838896, TRNAP-AGG, LOC103875369, LOC103832626, LOC103830483, LOC103853903, LOC103844556, LOC103867652, LOC103843113, LOC103866482, LOC103837503, LOC103847967, LOC103868558, LOC103836951, LOC103831699, LOC103871398, LOC103849467, LOC103861640, LOC103871359,
LOC103849593, LOC103839188, LOC103862295, LOC103872735, LOC103856575, LOC103851256, LOC103865438, LOC103846234, LOC103828105, LOC103849773, LOC103850881, LOC103848258, LOC103870917, LOC103846984, LOC103831920, LOC103873726, LOC103844063, LOC103830476, LOC103830169, LOC103869257, LOC103859239, LOC103860182, LOC103832104, LOC103875289, LOC103833739,
LOC103871804, LOC103848356, LOC103839097, LOC103828817, LOC103851414, LOC103839154, LOC103873845, LOC103868607, LOC103838502, LOC103830438, LOC103843596, LOC103866074, LOC103859751, LOC103834039, LOC103866854, LOC103840925, LOC103846977, LOC103866654, LOC103862942, LOC103829856, LOC103847971, LOC103841912, LOC103850870, LOC103856378, LOC103867149,
LOC103852176, LOC103872970, LOC103831165, LOC103861555, LOC103855172, LOC103856724, LOC103851478, LOC103859457, LOC103870895, LOC103832310, LOC103872191, LOC103874871, LOC103842004, LOC103845633, LOC103842559, LOC103831080, LOC103846974, LOC103841929, LOC103853997, LOC103841705, LOC103867502, LOC103852919, LOC103829091, LOC103832037, LOC103860410,
LOC103843765, LOC103850911, LOC103866059, LOC103868966, LOC103859765, LOC103859917, LOC103845071, LOC103848880, LOC103856033, LOC103861699, LOC103856717, LOC103869929, LOC103857965, LOC103874631, LOC103852533, LOC103839661, LOC103863783, LOC103864688, LOC103865713, LOC103829334, LOC103833989, LOC103842499, LOC103834650, LOC103847968, LOC103841693,
LOC103858446, LOC103847250, LOC103838144, LOC103871418, LOC103855893, LOC103842696, LOC103844194, LOC103862486, LOC103843961, LOC103853218, LOC103859895, LOC103859547, LOC103840487, LOC103847583, LOC103827829, LOC103860528, LOC103837601, LOC103871596, LOC103866840, LOC103862229, LOC103868930, LOC103853874, LOC103869905, TRNAF-GAA, LOC103869238,
LOC103862774, LOC103863340, LOC103854781, LOC103865677, LOC103864743, LOC103827676, LOC103848901, LOC103833088, LOC103863096, LOC103870046, LOC103871191, LOC103861077, LOC103853579, LOC103853559, LOC103833482, LOC103858361, LOC103853075, LOC103851464, LOC103865828, LOC103836638, LOC103860255, LOC103852641, LOC103837405, LOC103850981, LOC103862659,
LOC103840106, LOC103869284, LOC103837847, LOC103858372, LOC103830426, LOC103869293, LOC103868202, LOC103835944, LOC103871412, LOC103847417, LOC103872808, LOC103836045, LOC103854246, LOC103868852, LOC103834105, LOC103869815, LOC103860113, LOC103866235, LOC103864263, LOC103873872, LOC103858445, LOC103849634, LOC103829826, LOC103857244, LOC103839780,
LOC103860875, LOC103851096, LOC103840878, LOC103861183, LOC103842698, LOC103827776, LOC103847317, LOC103850584, LOC103855167, LOC103869116, LOC103852670, LOC103869829, LOC103842298, LOC103832835, LOC103853598, LOC103834843, LOC103834543, LOC103835177, LOC103855131, LOC103835452, LOC103857128, LOC103830632, LOC103839370, LOC103858984, LOC103872467,
LOC103864394, LOC103846389, LOC103874231, LOC103847214, LOC103870842, LOC103852660, LOC103873540, LOC103875029, LOC103848535, LOC103843239, LOC103855197, LOC103874299, LOC103843028, LOC103875334, LOC103870456, LOC103857415, LOC103859609, LOC103871882, LOC103861032, LOC103846534, LOC103827600, LOC103871628, LOC103859011, LOC103873910, LOC103869042,
LOC103870069, LOC103858107, LOC103835505, LOC103845185, LOC103867028, LOC103840210, LOC103847331, LOC103873577, LOC103836204, LOC103837976, LOC103863289, LOC103873870, LOC103856413, LOC103847119, LOC103831810, LOC103845247, LOC103846029, LOC103872569, LOC103839763, LOC103845814, LOC103870808, LOC103856695, LOC103841670, LOC103843666, LOC103865593,
LOC103862963, LOC103850040, LOC103857822, LOC103857651, LOC103870533, LOC103873710, LOC103844233, LOC103832016, LOC103830546, LOC103872985, LOC103848862, LOC103853510, LOC103841649, LOC103868816, LOC103865889, LOC103842946, LOC103836464, LOC103842791, LOC103858052, LOC103857606, LOC103861075, LOC103864356, LOC103844744, LOC103853871, LOC103870658,
LOC103829209, LOC103845875, LOC103835390, LOC103870371, LOC103833400, LOC103848291, LOC103857487, LOC103870171, LOC103873903, LOC103831688, LOC103841248, LOC103833011, LOC103830945, LOC103834748, LOC103875386, LOC103856187, TRNAR-UCG, LOC103862034, LOC103854511, LOC103830078, LOC103851783, LOC103836648, LOC103862112, LOC103840912, LOC103849290,
LOC103830817, LOC103853232, LOC103854795, LOC103828187, LOC103850975, LOC103872679, LOC103857877, LOC103850004, LOC103865774, LOC103842126, LOC103846211, LOC103838116, LOC103848033, LOC103829517, LOC103847167, LOC103845617, LOC103831911, LOC103842112, LOC103865991, LOC103855111, TRNAT-UGU, LOC103837268

Regulon: LOC103845835 targets
